Pathway: RNA degradation - Stenotrophomonas lactitubi
KEGG pathway slab03018
Organism: Stenotrophomonas lactitubi (Prokaryotes > Bacteria > other Gammaproteobacteria > Stenotrophomonas)
The steps and any description are KEGG's general ones. This genome's genes are matched to them by orthology.
Only part of this genome's gene assignments is listed here.
Class: Genetic Information Processing > Folding, sorting and degradation

Genes:
ppk1 (AB9L18_16130): polyphosphate kinase [K00937; EC 2.7.4.1]
pnp (AB9L18_06380): polyribonucleotide nucleotidyltransferase [K00962; EC 2.7.7.8]
pcnB (AB9L18_12615): poly(A) polymerase [K00970; EC 2.7.7.19]
eno (AB9L18_12925): enolase 1/2/3 [K01689; EC 4.2.1.11]
rho (AB9L18_01925): transcription termination factor Rho [K03628]
recQ (AB9L18_04760): ATP-dependent DNA helicase RecQ [K03654; EC 5.6.2.4]
hfq (AB9L18_12840): host factor-I protein [K03666]
rhlB (AB9L18_01935): ATP-dependent RNA helicase RhlB [K03732; EC 5.6.2.7]
dnaK (AB9L18_12210): molecular chaperone DnaK [K04043]
groL (AB9L18_02160): chaperonin GroEL [K04077; EC 5.6.1.7]
AB9L18_14100: DEAD/DEAH box helicase [K05592; EC 5.6.2.7]
rnr (AB9L18_13745): ribonuclease R [K12573; EC 3.1.13.1]
ppk2 (AB9L18_16625): polyphosphate kinase [K22468; EC 2.7.4.34]
